EMBL GEMs Flavobacterium saccharophilum DSM 1811: Butanoate metabolism
Organism: Flavobacterium saccharophilum DSM 1811
3 reactions and 4 genes.
The model file names no subsystems; reactions are grouped by the subsystem or pathway that their identifiers have in BiGG, VMH, KEGG or MetaCyc, so a group may be only a fragment of its pathway.

reaction | equation | compartment | EC | gene rule | PMID
Acetoin dehydrogenase | NAD+ + R Acetoin => H+ + NADH + Diacetyl | cytosol | 1.1.1.303 | WP_072972727.1 | -
Acetoin dehydrogenase | NADP+ + R Acetoin => H+ + NADPH + Diacetyl | cytosol | - | WP_072972727.1 | -
HCO3 equilibration reaction | CO2 + H2O <=> H+ + Bicarbonate | cytosol | 4.2.1.1 | WP_072972686.1 or WP_072972688.1 or WP_086065258.1 (can also be spontaneous) | -

Genes: WP_072972727.1, WP_072972686.1, WP_072972688.1, WP_086065258.1